Gut microbiome atlas model msp_1169c: Glyoxylate and dicarboxylate metabolism
Organism: Sphaerochaeta sp. Phil3 (metagenomic species pangenome msp_1169c)
4 reactions.
The model file names no subsystems; reactions are grouped by the subsystem or pathway that their identifiers have in BiGG, VMH, KEGG or MetaCyc, so a group may be only a fragment of its pathway.

1. 4-Hydroxy-2-oxoglutarate glyoxylate-lyase (rxn00328), EC 4.1.3.16, 4.1.1.3, 4.1.2.14
   4-Hydroxy-2-oxoglutarate => Pyruvate + Glyoxalate  (cytosol)

2. glycine synthase (rxn00908), EC 2.1.2.10
   NAD + Glycine + Tetrahydrofolate <=> NADH + CO2 + NH3 + 5-10-Methylenetetrahydrofolate  (cytosol)

3. 2-Phosphoglycolate phosphohydrolase (rxn00980), EC 3.1.3.18
   H2O + 2-Phosphoglycolate => Phosphate + H+ + Glycolate  (cytosol)

4. (S)-2-Hydroxy-acid:oxygen 2-oxidoreductase (rxn00333), EC 1.1.3.15
   O2 + Glycolate => H2O2 + Glyoxalate  (cytosol)